Protein lipoylation via exogenous pathway in Candidatus Methanoperedens nitratireducens

Class: Protein modification. Proteins placed by automatic annotation (unreviewed entries).

Sub-pathway: protein N(6)-(lipoyl)lysine from lipoate
Step 1 of 2: lipoate--protein ligase (EC 6.3.1.20). Genes: ANME2D_01150 (A0A062V810), ANME2D_00501 (A0A062VE45), MNV_1740010 (A0A284VLW4), MNV_90016 (A0A284VU48)
  L-lysyl-[lipoyl-carrier protein] + (R)-lipoate + ATP = N(6)-[(R)-lipoyl]-L-lysyl-[lipoyl-carrier protein] + AMP + diphosphate + H(+) [RHEA:49288]
